Organism: Oryza meridionalis. Proteins placed by automatic annotation (unreviewed entries).

Sub-pathway: L-leucine from 3-methyl-2-oxobutanoate
Step 1 of 4: 2-isopropylmalate synthase (EC 2.3.3.13). Genes: OMERI12G00620 (A0A0E0F949)
  3-methyl-2-oxobutanoate + acetyl-CoA + H2O = (2S)-2-isopropylmalate + CoA + H(+) [RHEA:21524]
Step 3 of 4: 3-isopropylmalate dehydrogenase (EC 1.1.1.85). Genes: OMERI03G24710 (A0A0E0D445)
  (2R,3S)-3-isopropylmalate + NAD(+) = 4-methyl-2-oxopentanoate + CO2 + NADH [RHEA:32271]

Not placed at a step:
Other members. Genes: OMERI02G02630 (A0A0E0CES5)

Pathway: L-leucine biosynthesis (amino-acid biosynthesis) in Oryza meridionalis.
